Organism: Nothocercus nigrocapillus. Proteins placed by automatic annotation (unreviewed entries).

Member: [acyl-carrier-protein] S-malonyltransferase (EC 2.3.1.39). Genes: Patk (NOTNIG_R06522, A0A851SN13)
  holo-[ACP] + malonyl-CoA = malonyl-[ACP] + CoA [RHEA:41792]
Member: very-long-chain (3R)-3-hydroxyacyl-CoA dehydratase (EC 4.2.1.134). Genes: Hacd2 (NOTNIG_R02870, A0A851SU64), Hacd3 (NOTNIG_R06146, A0A851SZM3), Hacd1 (NOTNIG_R13764, A0A851T756), Hacd4 (NOTNIG_R13742, A0A851TEX2)
  a very-long-chain (3R)-3-hydroxyacyl-CoA = a very-long-chain (2E)-enoyl-CoA + H2O [RHEA:45812]
  (3R)-hydroxyhexadecanoyl-CoA = (2E)-hexadecenoyl-CoA + H2O [RHEA:39159]

Pathway: fatty acid biosynthesis (lipid metabolism) in Nothocercus nigrocapillus.
